# Selenocompound metabolism - Nonomuraea coxensis
KEGG pathway ncx00450
Organism: Nonomuraea coxensis (Prokaryotes > Bacteria > Actinomycetota > Nonomuraea)
Derived from the reference map by orthology, which does not show that the pathway is active here.
Class: Metabolism > Metabolism of other amino acids

## Reactions
* L-Selenocysteine => L-Alanine + Hydrogen selenide. L-Selenocysteine + Reduced acceptor <=> Hydrogen selenide + L-Alanine + Acceptor (R03599, EC 4.4.1.16). Catalysed by cysteine desulfurase / selenocysteine lyase: csd2 (Nocox_26775).
* L-Seryl-tRNA(Sec) + Selenophosphoric acid => L-Selenocysteinyl-tRNA(Sec). L-Seryl-tRNA(Sec) + Selenophosphoric acid <=> L-Selenocysteinyl-tRNA(Sec) + Orthophosphate (R08219, EC 2.9.1.1). Catalysed by L-seryl-tRNA(Ser) seleniumtransferase: Nocox_20165.
* Selenate => Adenylyl selenate. ATP + Selenate <=> Diphosphate + Adenylyl selenate (R04929, EC 2.7.7.4). Catalysed by sulfate adenylyltransferase subunit 1: cysNC (Nocox_37525); sulfate adenylyltransferase subunit 2: cysD (Nocox_37530); sulfate adenylyltransferase: sat_cysC (Nocox_37465).
* L-Selenocysteine => L-Selenocystathionine. O-Phosphorylhomoserine + L-Selenocysteine <=> L-Selenocystathionine + Orthophosphate (R04944, EC 2.5.1.48). Catalysed by cystathionine gamma-synthase: mdeA3 (Nocox_14195), metB (Nocox_37310).
* L-Selenocystathionine => Selenohomocysteine. L-Selenocystathionine + H2O <=> Selenohomocysteine + Ammonia + Pyruvate (R04941, EC 4.4.1.13). Catalysed by cysteine-S-conjugate beta-lyase: patB (Nocox_31410).
* Selenohomocysteine => L-Selenomethionine. Selenohomocysteine + 5-Methyltetrahydropteroyltri-L-glutamate <=> L-Selenomethionine + Tetrahydropteroyltri-L-glutamate (R09365, EC 2.1.1.13, 2.1.1.14). Catalysed by 5-methyltetrahydrofolate--homocysteine methyltransferase: metH (Nocox_26185); 5-methyltetrahydropteroyltriglutamate--homocysteine methyltransferase: metE (Nocox_09725).
* L-Selenomethionine => Selenomethionyl-tRNA(Met). ATP + L-Selenomethionine + tRNA(Met) <=> AMP + Diphosphate + Selenomethionyl-tRNA(Met) (R04773, EC 6.1.1.10). Catalysed by methionyl-tRNA synthetase: metG1 (Nocox_33825), metG2 (Nocox_37655).
* L-Selenocysteine => L-Selenocystathionine. O-Succinyl-L-homoserine + L-Selenocysteine <=> L-Selenocystathionine + Succinate (R04946, EC 2.5.1.48). Catalysed by cystathionine gamma-synthase: mdeA3, metB.
* Selenite => Hydrogen selenide. Hydrogen selenide + 3 NADP+ + 3 H2O <=> Selenite + 3 NADPH + 5 H+ (R03596, EC 1.8.1.9). Catalysed by thioredoxin reductase (NADPH): trxB1 (Nocox_09635), trxB2 (Nocox_42430).
* Methylselenic acid => Methaneselenol. 2 NADPH + 2 H+ + Methylselenic acid <=> 2 NADP+ + 2 H2O + Methaneselenol (R09372, EC 1.8.1.9). Catalysed by thioredoxin reductase (NADPH): trxB1, trxB2.
